MapMan bin: Protein modification > phosphorylation > CMGC protein kinase superfamily > protein kinase (GSK)
Species: Hordeum vulgare
Database: MapMan bin assignment (PLAZA 5.0)
Identifier: 18.4.3.4
Parent bin: Protein modification > phosphorylation > CMGC protein kinase superfamily

Genes assigned to this bin (7):
Horvu_MOREX_1H01G107400, Horvu_MOREX_1H01G197500, Horvu_MOREX_1H01G305900, Horvu_MOREX_3H01G166300, Horvu_MOREX_3H01G225700, Horvu_MOREX_5H01G697900, Horvu_MOREX_5H01G714900
